Organism: Adhaeribacter arboris. Proteins placed by automatic annotation (unreviewed entries).

Sub-pathway: thiamine diphosphate from thiamine phosphate
Step 1 of 1: thiamine-phosphate kinase (EC 2.7.4.16). Genes: thiL (AHMF7605_12085, A0A2T2YFH0)
  thiamine phosphate + ATP = thiamine diphosphate + ADP [RHEA:15913]

Pathway: thiamine diphosphate biosynthesis (cofactor biosynthesis) in Adhaeribacter arboris.
